Pathway: Glycosaminoglycan biosynthesis - chondroitin sulfate / dermatan sulfate - Pimephales promelas (fathead minnow)
KEGG pathway pprm00532
Organism: Pimephales promelas (fathead minnow) (Eukaryotes > Animals > Fishes > Cypriniformes)
Genes are placed on KEGG's reference pathway by orthology. The organism may not use every step.
Class: Metabolism > Glycan biosynthesis and metabolism

Glycosaminoglycan biosynthesis, linkage tetrasaccharide (module M00057, complete in this genome):
Step 1: [Protein]-L-serine => (Xyl)1 (Ser)1. UDP-D-xylose + [Protein]-L-serine <=> UDP + G00154 (R05925, EC 2.4.2.26). Catalysed by protein xylosyltransferase: xylt2 (120474956), xylt1 (120489456).
Step 2: (Xyl)1 (Ser)1 => (Gal)1 (Xyl)1 (Ser)1. UDP-D-galactose + G00154 <=> UDP + G00155 (R05926, EC 2.4.1.133). Catalysed by xylosylprotein 4-beta-galactosyltransferase: b4galt7 (120460853).
Step 3: (Gal)1 (Xyl)1 (Ser)1 => (Gal)2 (Xyl)1 (Ser)1. UDP-D-galactose + G00155 <=> UDP + G00156 (R05927, EC 2.4.1.134). Catalysed by galactosylxylosylprotein 3-beta-galactosyltransferase: b3galt6 (120473396).
Step 4: (Gal)2 (Xyl)1 (Ser)1 => (Gal)2 (GlcA)1 (Xyl)1 (Ser)1. UDP-D-glucuronate + G00156 <=> UDP + G00157 (R05928, EC 2.4.1.135). Catalysed by galactosylgalactosylxylosylprotein 3-beta-glucuronosyltransferase 3: b3gat3 (120470365).

Glycosaminoglycan biosynthesis, chondroitin sulfate backbone (module M00058, complete in this genome):
Step 1: (Gal)2 (GlcA)1 (Xyl)1 (Ser)1 => (Gal)2 (GalNAc)1 (GlcA)1 (Xyl)1 (Ser)1. UDP-N-acetyl-D-galactosamine + G00157 <=> UDP + G00158 (R05929, EC 2.4.1.174). Catalysed by chondroitin sulfate N-acetylgalactosaminyltransferase 1/2: csgalnact2 (120473219), csgalnact1a (120481690).
Step 2: (Gal)2 (GalNAc)1 (GlcA)1 (Xyl)1 (Ser)1 => (Gal)2 (GalNAc)1 (GlcA)2 (Xyl)1 (Ser)1. UDP-D-glucuronate + G00158 <=> UDP + G00159 (R05931, EC 2.4.1.226). Catalysed by chondroitin polymerizing factor: chpfa (120466924), chpfb (120491328); chondroitin polymerizing factor 2: 120493687, chpf2 (120494028); chondroitin sulfate synthase: chsy1 (120462604), chsy3 (120482194).
Step 3: (Gal)2 (GalNAc)1 (GlcA)2 (Xyl)1 (Ser)1 => (Gal)2 (GalNAc)2 (GlcA)2 (Xyl)1 (Ser)1. UDP-N-acetyl-D-galactosamine + G00159 <=> UDP + G00160 (R05932, EC 2.4.1.175). Catalysed by chondroitin polymerizing factor: chpfa, chpfb; chondroitin sulfate synthase: chsy1, chsy3.

Further reactions:
* Chondroitin <=> Dermatan (R04104, EC 5.1.3.19). Catalysed by chondroitin-glucuronate 5-epimerase: dselb (120475731), dse (120477153), dsela (120483190).

Other genes on the map:
* chst13 (120463285): carbohydrate sulfotransferase 11 [K01017; EC 2.8.2.5]
* chst11 (120476634): carbohydrate sulfotransferase 11 isoform X1 [K01017; EC 2.8.2.5]
* chst3a (120479662): carbohydrate sulfotransferase 3a [K01020; EC 2.8.2.17]
* chst3b (120487122): carbohydrate sulfotransferase 3b [K01020; EC 2.8.2.17]
* 120480227: LOW QUALITY PROTEIN: uronyl 2-sulfotransferase [K03193; EC 2.8.2.-]
* usta (120494236): uronyl 2-sulfotransferase a isoform X1 [K03193; EC 2.8.2.-]
* 120478303: carbohydrate sulfotransferase 12 [K04742; EC 2.8.2.5]
* chst12a (120489358): carbohydrate sulfotransferase 12 [K04742; EC 2.8.2.5]
* chst7 (120491561): carbohydrate sulfotransferase 7 [K04743; EC 2.8.2.17]
* chst14 (120493669): carbohydrate sulfotransferase 14 [K08105; EC 2.8.2.35]
* chst15a (120478115): carbohydrate sulfotransferase 15 [K08106; EC 2.8.2.33]

Modules complete in this genome:
* Glycosaminoglycan biosynthesis, linkage tetrasaccharide (M00057)
* Glycosaminoglycan biosynthesis, chondroitin sulfate backbone (M00058)
